Biosynthesis of unsaturated fatty acids - Methylovorus sp. MP688
KEGG pathway mep01040
Organism: Methylovorus sp. MP688 (Prokaryotes > Bacteria > Betaproteobacteria > Methylovorus)
Derived from the reference map by orthology, which does not show that the pathway is active here.
Class: Metabolism > Lipid metabolism

Reactions:
Palmitoyl-CoA => Hexadecanoic acid. Palmitoyl-CoA + H2O <=> CoA + Hexadecanoic acid (R01274, EC 3.1.2.2, 3.1.2.-). Catalysed by acyl-CoA thioesterase I: tesA (MPQ_1747).
Stearoyl-CoA => Oleoyl-CoA. Stearoyl-CoA + 2 Ferrocytochrome b5 + Oxygen + 2 H+ <=> Oleoyl-CoA + 2 Ferricytochrome b5 + 2 H2O (R02222, EC 1.14.19.1). Catalysed by stearoyl-CoA desaturase (Delta-9 desaturase): ole1 (MPQ_0350), MPQ_1379.
Palmitoyl-CoA => Palmitoleoyl-CoA. Palmitoyl-CoA + 2 Ferrocytochrome b5 + Oxygen + 2 H+ <=> Palmitoleoyl-CoA + 2 Ferricytochrome b5 + 2 H2O (R12173, EC 1.14.19.1). Catalysed by stearoyl-CoA desaturase (Delta-9 desaturase): ole1, MPQ_1379.

Compounds on the reference map, across all species:
Palmitoyl-CoA; Arachidonate; Hexadecanoic acid; Stearoyl-CoA; Oleoyl-CoA; (9Z)-Octadecenoic acid; Oleoyl-[acyl-carrier protein]; Octadecanoic acid; Linoleate; Eicosanoyl-CoA; Linoleoyl-CoA; Arachidonyl-CoA; gamma-Linolenoyl-CoA; Dihomo-gamma-linolenate; 8,11,14-Eicosatrienoyl-CoA; Octadecanoyl-[acyl-carrier protein]; Hexadecanoyl-[acp]; Icosanoic acid; (6Z,9Z,12Z)-Octadecatrienoic acid; (9Z,12Z,15Z)-Octadecatrienoic acid; (5Z,8Z,11Z,14Z,17Z)-Icosapentaenoic acid; (4Z,7Z,10Z,13Z,16Z,19Z)-Docosahexaenoic acid; Docosanoic acid; Erucic acid; Tetracosanoic acid; (15Z)-Tetracosenoic acid; Linoleoyl-[acyl-carrier protein]; alpha-Linolenoyl-ACP; (9Z,12Z,15Z)-Octadecatrienoyl-CoA; (6Z,9Z,12Z,15Z)-Octadecatetraenoyl-CoA; (8Z,11Z,14Z,17Z)-Icosatetraenoyl-CoA; (5Z,8Z,11Z,14Z,17Z)-Icosapentaenoyl-CoA; (7Z,10Z,13Z,16Z,19Z)-Docosapentaenoyl-CoA; (9Z,12Z,15Z,18Z,21Z)-Tetracosapentaenoyl-CoA; (6Z,9Z,12Z,15Z,18Z,21Z)-Tetracosahexaenoyl-CoA; (4Z,7Z,10Z,13Z,16Z,19Z)-Docosahexaenoyl-CoA; (7Z,10Z,13Z,16Z)-Docosatetraenoyl-CoA; (9Z,12Z,15Z,18Z)-Tetracosatetraenoyl-CoA; (6Z,9Z,12Z,15Z,18Z)-Tetracosapentaenoyl-CoA; (4Z,7Z,10Z,13Z,16Z)-Docosapentaenoyl-CoA; (11Z,14Z,17Z)-Icosatrienoyl-CoA; (11Z,14Z)-Icosadienoyl-CoA; (7Z,10Z,13Z,16Z,19Z)-Docosapentaenoic acid; Icosatrienoic acid; Icosadienoic acid; Icosenoic acid; Adrenic acid; Docosanoyl-CoA; Tetracosanoyl-CoA; Icosenoyl-CoA; Docosenoyl-CoA; Tetracosenoyl-CoA; (13Z,16Z)-Docosadienoic acid; (13Z,16Z)-Docosadienoyl-CoA
